A KEGG organism pathway
Organism: Fructobacillus americanaquae (Prokaryotes > Bacteria > Bacilli > Fructobacillus)
Projected from a reference pathway through KEGG orthologs, so not all of it need apply to this organism.

## Genes
* M3M36_05140: D-alanine--D-alanine ligase [K01921; EC 6.3.2.4]
* alr (M3M36_01425): alanine racemase [K01775; EC 5.1.1.1]
* alr (M3M36_04840): alanine racemase [K01775; EC 5.1.1.1]
* M3M36_02465: UDP-N-acetylmuramoyl-tripeptide--D-alanyl-D-alanine ligase [K01929; EC 6.3.2.10]
* mraY (M3M36_01810): phospho-N-acetylmuramoyl-pentapeptide-transferase [K01000; EC 2.7.8.13]
* murG (M3M36_01800): undecaprenyldiphospho-muramoylpentapeptide beta-N-acetylglucosaminyltransferase [K02563; EC 2.4.1.227]
* M3M36_04260: M15 family metallopeptidase [K07260; EC 3.4.17.14]

This pathway is Vancomycin resistance - Fructobacillus americanaquae.
KEGG pathway fru01502
Class: Human Diseases > Drug resistance: antimicrobial
